Organism: Heliomicrobium modesticaldum Ice1 ATCC 51547, genome GCF_000019165.1 (Clostridia); 4 of 4 orthologous groups of one pathway present.

- SerA, Phosphoglycerate dehydrogenase (COG0111; EC 1.1.1.95): HM1_RS05105 (WP_012282233.1, 526 aa), HM1_RS12690 (WP_012283804.1, 316 aa)
- SerC, Phosphoserine aminotransferase (COG1932; EC 2.6.1.52): HM1_RS09160 (WP_012283093.1, 361 aa)
- SerB, Phosphoserine phosphatase (COG0560; EC 3.1.3.3): HM1_RS11600 (WP_049754150.1, 234 aa)
- GlyA, Glycine/serine hydroxymethyltransferase (COG0112; EC 2.1.2.1): HM1_RS04015 (WP_012282013.1, 413 aa)

Pathway or system: Serine biosynthesis.
